# Propanoate metabolism - Celeribacter ethanolicus
KEGG pathway ceh00640
Organism: Celeribacter ethanolicus (Prokaryotes > Bacteria > Alphaproteobacteria > Celeribacter)
Genes are placed on KEGG's reference pathway by orthology. The organism may not use every step.
Class: Metabolism > Carbohydrate metabolism

Propanoyl-CoA metabolism, propanoyl-CoA => succinyl-CoA (module M00741, complete in this genome)
1) Propanoyl-CoA => (S)-Methylmalonyl-CoA. ATP + Propanoyl-CoA + HCO3- <=> ADP + Orthophosphate + (S)-Methylmalonyl-CoA (R01859, EC 6.4.1.3). Catalysed by propionyl-CoA carboxylase alpha subunit: CEW89_19210; propionyl-CoA carboxylase beta subunit: CEW89_19180.
2) (S)-Methylmalonyl-CoA <=> (R)-Methylmalonyl-CoA. (R)-Methylmalonyl-CoA <=> (S)-Methylmalonyl-CoA (R02765, EC 5.1.99.1). Catalysed by methylmalonyl-CoA/ethylmalonyl-CoA epimerase: mce (CEW89_18165).
3) (R)-Methylmalonyl-CoA <=> Succinyl-CoA (R00833, EC 5.4.99.2). Catalysed by methylmalonyl-CoA mutase: CEW89_19225.

Further reactions
- Propenoyl-CoA <=> 3-Hydroxypropionyl-CoA. 3-Hydroxypropionyl-CoA <=> Propenoyl-CoA + H2O (R03045, EC 4.2.1.17). Catalysed by 3-hydroxyacyl-CoA dehydrogenase / enoyl-CoA hydratase / 3-hydroxybutyryl-CoA epimerase: CEW89_18490.
- 3-Oxopropanoate => Acetyl-CoA. 3-Oxopropanoate + CoA + NAD+ <=> Acetyl-CoA + CO2 + NADH + H+ (R00705, EC 1.2.1.18, 1.2.1.27). Catalysed by malonate-semialdehyde dehydrogenase (acetylating) / methylmalonate-semialdehyde dehydrogenase: mmsA (CEW89_07080).
- 3-Oxopropanoate => Acetyl-CoA. 3-Oxopropanoate + CoA + NADP+ <=> Acetyl-CoA + CO2 + NADPH + H+ (R00706, EC 1.2.1.18). Catalysed by malonate-semialdehyde dehydrogenase (acetylating) / methylmalonate-semialdehyde dehydrogenase: mmsA.
- (Z)-But-2-ene-1,2,3-tricarboxylate <=> (2S,3R)-3-Hydroxybutane-1,2,3-tricarboxylate. (2S,3R)-3-Hydroxybutane-1,2,3-tricarboxylate <=> (Z)-But-2-ene-1,2,3-tricarboxylate + H2O (R04425, EC 4.2.1.99). Catalysed by aconitate hydratase 2 / 2-methylisocitrate dehydratase: CEW89_06645; aconitate hydratase A / 2-methylisocitrate dehydratase: acnA (CEW89_06650).
- Propanoyl-CoA <=> Propionyladenylate. Propionyladenylate + CoA <=> AMP + Propanoyl-CoA (R00926, EC 6.2.1.1, 6.2.1.17). Catalysed by acetyl-CoA synthetase: acs (CEW89_01060), acs (CEW89_10240); propionyl-CoA synthetase: prpE (CEW89_18430).
- Propionyladenylate <=> Propanoate. ATP + Propanoate <=> Diphosphate + Propionyladenylate (R01354, EC 6.2.1.1, 6.2.1.17). Catalysed by acetyl-CoA synthetase: acs; propionyl-CoA synthetase: prpE.
- Propanoyl phosphate <=> Propanoyl-CoA. Propanoyl-CoA + Orthophosphate <=> Propanoyl phosphate + CoA (R00921, EC 2.3.1.8). Catalysed by phosphate acetyltransferase: CEW89_18025.
- Thiamin diphosphate + 2-Oxobutanoate => 2-(alpha-Hydroxypropyl)thiamine diphosphate. 2-Oxobutanoate + Thiamin diphosphate <=> 2-(alpha-Hydroxypropyl)thiamine diphosphate + CO2 (R10996, EC 1.2.4.4). Catalysed by 2-oxoisovalerate dehydrogenase E1 component: CEW89_05930.
- 2-(alpha-Hydroxypropyl)thiamine diphosphate + Enzyme N6-(lipoyl)lysine <=> Enzyme N6-(S-propyldihydrolipoyl)lysine + Thiamin diphosphate (R10997, EC 1.2.4.4). Catalysed by 2-oxoisovalerate dehydrogenase E1 component: CEW89_05930.
- Enzyme N6-(dihydrolipoyl)lysine => Enzyme N6-(lipoyl)lysine. Enzyme N6-(dihydrolipoyl)lysine + NAD+ <=> Enzyme N6-(lipoyl)lysine + NADH + H+ (R07618, EC 1.8.1.4). Catalysed by dihydrolipoyl dehydrogenase: lpdA (CEW89_05910), lpdA (CEW89_06780), CEW89_08800, lpdA (CEW89_10160).
- Propanoate <=> Propanoyl phosphate. ATP + Propanoate <=> ADP + Propanoyl phosphate (R01353, EC 2.7.2.1). Catalysed by acetate kinase: CEW89_10550.
- beta-Alanine <=> 3-Oxopropanoate. beta-Alanine + 2-Oxoglutarate <=> 3-Oxopropanoate + L-Glutamate (R00908, EC 2.6.1.19). Catalysed by 4-aminobutyrate aminotransferase: gabT (CEW89_03555).
- Acetyl-CoA => Malonyl-CoA. ATP + Acetyl-CoA + HCO3- <=> ADP + Orthophosphate + Malonyl-CoA (R00742, EC 6.4.1.2). Catalysed by acetyl-CoA carboxylase, biotin carboxylase subunit: accC (CEW89_00980), CEW89_10430; acetyl-CoA carboxylase carboxyl transferase subunit alpha: CEW89_10930; acetyl-CoA carboxylase carboxyl transferase subunit beta: CEW89_14385.
- (S)-Methylmalonate semialdehyde => Propanoyl-CoA. (S)-Methylmalonate semialdehyde + CoA + NAD+ <=> Propanoyl-CoA + CO2 + NADH + H+ (R00935, EC 1.2.1.27). Catalysed by malonate-semialdehyde dehydrogenase (acetylating) / methylmalonate-semialdehyde dehydrogenase: mmsA.
- Succinate <=> Succinyl-CoA. ATP + Succinate + CoA <=> ADP + Orthophosphate + Succinyl-CoA (R00405, EC 6.2.1.5). Catalysed by succinyl-CoA synthetase alpha subunit: CEW89_10135; succinyl-CoA synthetase beta subunit: CEW89_10125.
- 2-Hydroxybutanoic acid <=> 2-Oxobutanoate. 2-Hydroxybutanoic acid + NAD+ <=> 2-Oxobutanoate + NADH + H+ (R01000, EC 1.1.1.27). Catalysed by L-lactate dehydrogenase: CEW89_00080.

Modules complete in this genome
- Propanoyl-CoA metabolism, propanoyl-CoA => succinyl-CoA (M00741)
